One subsystem of EMBL GEMs Catenuloplanes japonicus NRRL B 16061, a genome-scale metabolic model of Catenuloplanes japonicus NRRL B 16061: 4 reactions and 4 genes.
The model file names no subsystems; reactions are grouped by the subsystem or pathway that their identifiers have in BiGG, VMH, KEGG or MetaCyc, so a group may be only a fragment of its pathway.

- NAD+ + R R 2 3 Butanediol <-> H+ + NADH + R Acetoin in the cytosol. R R  butanediol dehydrogenase (EC 1.1.1.4), encoded by WP_033338243.1.
- NAD+ + R Acetoin -> H+ + NADH + Diacetyl in the cytosol. Acetoin dehydrogenase (EC 1.1.1.303), encoded by WP_033346200.1.
- NADP+ + R Acetoin -> H+ + NADPH + Diacetyl in the cytosol. Acetoin dehydrogenase, encoded by WP_033346200.1.
- CO2 + H2O <-> H+ + Bicarbonate in the cytosol. HCO3 equilibration reaction (EC 4.2.1.1), encoded by WP_033344132.1 or WP_085066506.1 (can also be spontaneous).

Subsystem: Butanoate metabolism